A KEGG organism pathway
Organism: Paenibacillus chitinolyticus (Prokaryotes > Bacteria > Bacilli > Paenibacillus)
Genes are placed on KEGG's reference pathway by orthology. The organism may not use every step.

## Reaction sequence 1
Step 1: L-Arginine => Agmatine. L-Arginine <=> Agmatine + CO2 (R00566, EC 4.1.1.19). Catalysed by arginine decarboxylase: PC41400_22470.
Step 2: Agmatine => Putrescine. Agmatine + H2O <=> Putrescine + Urea (R01157, EC 3.5.3.11). Catalysed by agmatinase: speB (PC41400_29445).
Step 3: New starting compound: S-Adenosyl-L-methionine => S-Adenosylmethioninamine. S-Adenosyl-L-methionine + H+ <=> S-Adenosylmethioninamine + CO2 (R00178, EC 4.1.1.50). Catalysed by S-adenosylmethionine decarboxylase: PC41400_24645, speD (PC41400_26745).
Step 4: S-Adenosylmethioninamine + Putrescine => Spermidine. S-Adenosylmethioninamine + Putrescine <=> 5'-Methylthioadenosine + Spermidine (R01920, EC 2.5.1.16). Catalysed by spermidine synthase: PC41400_29450.

## Reaction sequence 2
Step 1: L-Glutamate => L-Glutamyl 5-phosphate. ATP + L-Glutamate <=> ADP + L-Glutamyl 5-phosphate (R00239, EC 2.7.2.11). Catalysed by glutamate 5-kinase: PC41400_12070.
Step 2: L-Glutamyl 5-phosphate => L-Glutamate 5-semialdehyde. L-Glutamate 5-semialdehyde + Orthophosphate + NADP+ <=> L-Glutamyl 5-phosphate + NADPH + H+ (R03313, EC 1.2.1.41). Catalysed by glutamate-5-semialdehyde dehydrogenase: PC41400_12065.
Step 3: L-Glutamate 5-semialdehyde <=> (S)-1-Pyrroline-5-carboxylate. L-Glutamate 5-semialdehyde <=> (S)-1-Pyrroline-5-carboxylate + H2O (R03314). Non-enzymatic.
Step 4: (S)-1-Pyrroline-5-carboxylate <=> L-Proline. L-Proline + NADP+ <=> (S)-1-Pyrroline-5-carboxylate + NADPH + H+ (R01251, EC 1.5.1.2). Catalysed by pyrroline-5-carboxylate reductase: proC (PC41400_12060).

## Reaction sequence 3
Step 1: L-Proline => (S)-1-Pyrroline-5-carboxylate. L-Proline + Quinone <=> (S)-1-Pyrroline-5-carboxylate + Hydroquinone (R01253, EC 1.5.5.2). Catalysed by proline dehydrogenase: PC41400_26590.
Step 2: (S)-1-Pyrroline-5-carboxylate <=> L-Glutamate 5-semialdehyde. L-Glutamate 5-semialdehyde <=> (S)-1-Pyrroline-5-carboxylate + H2O (R03314). Non-enzymatic.
Step 3: L-Glutamate 5-semialdehyde => L-Glutamate. L-Glutamate 5-semialdehyde + NADP+ + H2O <=> L-Glutamate + NADPH + H+ (R13148, EC 1.2.1.88). Catalysed by 1-pyrroline-5-carboxylate dehydrogenase: pruA (PC41400_26585).

## Further reactions
* N4-Acetylaminobutanal => 4-Acetamidobutanoate. N4-Acetylaminobutanal + NAD+ + H2O <=> 4-Acetamidobutanoate + NADH + H+ (R05050, EC 1.2.1.3). Catalysed by aldehyde dehydrogenase (NAD+): PC41400_12520, PC41400_24350.
* (S)-1-Pyrroline-5-carboxylate <=> L-Proline. L-Proline + NAD+ <=> (S)-1-Pyrroline-5-carboxylate + NADH + H+ (R01248, EC 1.5.1.2). Catalysed by pyrroline-5-carboxylate reductase: proC.
* L-Arginine => L-Ornithine. L-Arginine + H2O <=> L-Ornithine + Urea (R00551, EC 3.5.3.1). Catalysed by arginase: PC41400_17520.
* N(omega)-Hydroxyarginine => Nitric oxide. 2 N(omega)-Hydroxyarginine + Reduced flavodoxin + 2 Oxygen <=> 2 L-Citrulline + 2 Nitric oxide + Oxidized flavodoxin + 2 H2O (R11713, EC 1.14.14.47). Catalysed by nitric-oxide synthase, bacterial: PC41400_07330.
* 4-Guanidinobutanamide => 4-Guanidinobutanoate. 4-Guanidinobutanamide + H2O <=> 4-Guanidinobutanoate + Ammonia (R03180, EC 3.5.1.4). Catalysed by amidase: PC41400_06030.
* L-Arginine => N(omega)-Hydroxyarginine. 2 L-Arginine + 2 Reduced flavodoxin + 2 Oxygen <=> 2 N(omega)-Hydroxyarginine + 2 Oxidized flavodoxin + 2 H2O (R11712, EC 1.14.14.47). Catalysed by nitric-oxide synthase, bacterial: PC41400_07330.
* 4-Aminobutyraldehyde => 4-Aminobutanoate. 4-Aminobutyraldehyde + NADP+ + H2O <=> 4-Aminobutanoate + NADPH + H+ (R01986, EC 1.2.1.3). Catalysed by aldehyde dehydrogenase (NAD+): PC41400_12520, PC41400_24350.
* 4-Aminobutyraldehyde => 4-Aminobutanoate. 4-Aminobutyraldehyde + NAD+ + H2O <=> 4-Aminobutanoate + NADH + H+ (R02549, EC 1.2.1.3). Catalysed by aldehyde dehydrogenase (NAD+): PC41400_12520, PC41400_24350.
* Putrescine => N-Acetylputrescine. Acetyl-CoA + Putrescine <=> CoA + N-Acetylputrescine (R01154, EC 2.3.1.57). Catalysed by diamine N-acetyltransferase: PC41400_29525.
* Creatinine <=> Creatine. Creatinine + H2O <=> Creatine (R01884, EC 3.5.2.10). Catalysed by creatinine amidohydrolase: PC41400_08255, PC41400_24730.
* L-Glutamate 5-semialdehyde => L-Glutamate. L-Glutamate 5-semialdehyde + NAD+ + H2O <=> L-Glutamate + NADH + H+ (R00245, EC 1.2.1.88). Catalysed by 1-pyrroline-5-carboxylate dehydrogenase: pruA.
* (S)-1-Pyrroline-5-carboxylate => L-Glutamate. (S)-1-Pyrroline-5-carboxylate + NAD+ + 2 H2O <=> L-Glutamate + NADH + H+ (R00707, EC 1.2.1.88). Catalysed by 1-pyrroline-5-carboxylate dehydrogenase: pruA.
* L-1-Pyrroline-3-hydroxy-5-carboxylate => Hydroxyproline. Hydroxyproline + NAD+ <=> L-1-Pyrroline-3-hydroxy-5-carboxylate + NADH + H+ (R03291, EC 1.5.1.2). Catalysed by pyrroline-5-carboxylate reductase: proC.
* L-1-Pyrroline-3-hydroxy-5-carboxylate => Hydroxyproline. Hydroxyproline + NADP+ <=> L-1-Pyrroline-3-hydroxy-5-carboxylate + NADPH + H+ (R03293, EC 1.5.1.2). Catalysed by pyrroline-5-carboxylate reductase: proC.
* L-4-Hydroxyglutamate semialdehyde => L-erythro-4-Hydroxyglutamate. L-erythro-4-Hydroxyglutamate + NADH + H+ <=> L-4-Hydroxyglutamate semialdehyde + NAD+ + H2O (R05051, EC 1.2.1.88). Catalysed by 1-pyrroline-5-carboxylate dehydrogenase: pruA.
* L-erythro-4-Hydroxyglutamate => (4R)-4-Hydroxy-2-oxoglutarate. L-erythro-4-Hydroxyglutamate + 2-Oxoglutarate <=> (4R)-4-Hydroxy-2-oxoglutarate + L-Glutamate (R05052, EC 2.6.1.1). Catalysed by aspartate aminotransferase: PC41400_08655.
* L-erythro-4-Hydroxyglutamate => (4R)-4-Hydroxy-2-oxoglutarate. D-Aspartate + (4R)-4-Hydroxy-2-oxoglutarate <=> Oxaloacetate + L-erythro-4-Hydroxyglutamate (R05053, EC 2.6.1.21). Catalysed by D-alanine transaminase: dat (PC41400_10405).
* L-1-Pyrroline-3-hydroxy-5-carboxylate => L-erythro-4-Hydroxyglutamate. L-1-Pyrroline-3-hydroxy-5-carboxylate + NAD+ + 2 H2O <=> L-erythro-4-Hydroxyglutamate + NADH + H+ (R04444, EC 1.2.1.88). Catalysed by 1-pyrroline-5-carboxylate dehydrogenase: pruA.
* L-1-Pyrroline-3-hydroxy-5-carboxylate => L-erythro-4-Hydroxyglutamate. L-1-Pyrroline-3-hydroxy-5-carboxylate + NADP+ + 2 H2O <=> L-erythro-4-Hydroxyglutamate + NADPH + H+ (R04445, EC 1.2.1.88). Catalysed by 1-pyrroline-5-carboxylate dehydrogenase: pruA.
* Peptide => L-Proline. Peptide + H2O <=> L-Proline + Peptide (R00135, EC 3.4.11.5). Catalysed by proline iminopeptidase: PC41400_16090.

This pathway is Arginine and proline metabolism - Paenibacillus chitinolyticus.
KEGG pathway pchi00330
Class: Metabolism > Amino acid metabolism

## Modules complete in this genome
* Polyamine biosynthesis, arginine => agmatine => putrescine => spermidine (M00133)
* Proline biosynthesis, glutamate => proline (M00015)
* Proline degradation, proline => glutamate (M00970)
